Complement activation
Organism: Pan troglodytes. WikiPathways WP545.
This pathway was inferred from Homo sapiens pathway WP545.gpml (WP545_r139595) with a 92.0% conversion rate.
Classified as: classical complement pathway

The complement system is a biochemical cascade that helps, or complements, the ability of antibodies to clear pathogens from an organism. It is part of the immune system called the innate immune system that is not adaptable and does not change over the course of an individual's lifetime. However, it can be recruited and brought into action by the adaptive immune system. The classical pathway of activation of the complement system is a group of blood proteins that mediate the specific antibody response. [source: Wikipedia]

The classical pathway begins with circulating C1Q binding to an antigen on the surface of a pathogen, which goes on to active and recruit 2 copies of each C1R and C1S, forming a C1 complex. The activated C1 complex cleaves C2 and C4. Activated cleavage products C2A and C4B combine to form  C3 convertase, which cleaves C3. The cleavage product C3B joins the complex to form C5 convertase, which cleaves C5. The cleavage product C5B joins C6, C7, C8 and multiple copies of C9 to form the membrane attack complex, which forms a channel for water to flood into the target cell, leading to osmotic lysis. The decay accelerating factor (DAF) inhibits C3 convertase.

The lectin pathway involves mannose-binding lectin (MBL) binding the surface of the pathogen instead of C1Q. MBL-associated serine proteases MASP1 and MASP1 can cleave C2 and C4 in place of the C1 complex, leading to the formation of C3 convertase and the subsequent cascade.

The alternative pathway relies on the spontaneous hydrolysis of C3 and the cleavage of factor B (CFB) by factor D (CFD), which form an alternative C3 convertase stabilized by factor P (CFP). Additional copies of the cleavage product C3B are recruited to the complex, resulting in an alternative C5 convertase, which cleaves C5 and contributes C5B to the formation of the membrane attack complex.

Proteins on this pathway have targeted assays available via the CPTAC Assay Portal

How the pathway is wired (the order is not curated; it follows the arrows of the diagram):
1. (MASP2, MASP1) leads to C2
2. (MASP2, MASP1) leads to C4B:C4A complex
3. C2 binds C2A:C4B complex
4. C2A:C4B complex leads to C3 (inhibited by CD55)
5. C2A:C4B complex binds C3:C2A:C4B complex
6. C3 binds C3:C2A:C4B complex
7. C3:C2A:C4B complex leads to C5
8. C5 binds C8A:C9:C8B:C6:C7:C5:C8G complex
9. C1QB:C1QA (C1QC):C1QC complex binds C1QB:C1QC:C1QA (C1QC):C1R:C1S complex (with C1S, C1R)
10. C1QB:C1QC:C1QA (C1QC):C1R:C1S complex leads to C2
11. C1QB:C1QC:C1QA (C1QC):C1R:C1S complex leads to C4B:C4A complex
12. C4B binds C2A:C4B complex
13. H₂O leads to H₂O (dashed line)
14. Hydrolysis leads to C3
15. C3 binds C3:C2:CFP complex
16. C3:C2:CFP complex leads to C3
17. C3 binds 2xC3:C2:CFP complex
18. 2xC3:C2:CFP complex leads to C5
19. CFD leads to C2
20. C2 binds C3:C2:CFP complex

Members (20): C1S, C1QB, C1R, C1QC, C8A, MASP2, C3, C9, C8B, C6, C4B, CD55, C4A, C7, C5, C2, C8G, MASP1, CFD, CFP

Compounds: H₂O (HMDB0002111)

Diagram labels: Lectin pathway; Classical pathway; Antigen / antibody complex; C3 convertase; C5 convertase; C1 complex; Aggregated IgG, IgM-antigen complex, polyanions, RNA, DNA lipopolysaccharides; Osmotic lysis; Pathogenic bacterial cell; Membrane attack complex; Alternative pathway
Notes on components:
- C1QA (C1QC): update: C1QA HUMAN
- C1QC: update C1QC HUMAN
References:
- Brook E et al. (2005) Opportunities for new therapies based on the natural regulators of complement activation. Ann N Y Acad Sci. PMID 16387686